# Protein modification > phosphorylation > protein kinase (Aurora)

Organism: Petunia axillaris
Source: MapMan bin assignment (PLAZA 5.0)

Genes assigned to this bin (4):
Peaxi162Scf00064g01525, Peaxi162Scf00156g00311, Peaxi162Scf00699g00653, Peaxi162Scf01623g00012

Identifier: 18.4.7
Parent bin: Protein modification > phosphorylation
